Organism: Cucumis melo

Inferred computationally, by protein orthology, from the curated rice pathway; names of forms and residue numbers follow that pathway's proteins.

Steps:

(1) Arginine decarboxylase
L-Arg -> CO2 + AGM
Takes place in: cytosol
Catalysed by: LOC103499728, arginine decarboxylase activity (EC 4.1.1.19)
Where:
  L-Arg = L-argininium(1+)
  AGM = agmatinium(2+)
Leads on, in another pathway, to: Agmatine deiminase

Genes (1): LOC103499728

Name of the pathway: Putrescine biosynthesis I
Plant Reactome R-CML-1119447; GO: obsolete putrescine biosynthetic process from arginine (GO:0033388)

Part of: Amine and polyamine biosynthesis